Glycogen biosynthesis in Candidatus Brevifilum fermentans

Class: Glycan biosynthesis. Proteins placed by automatic annotation (unreviewed entries).

Member: starch synthase (EC 2.4.1.21). Genes: glgA (CFX1CAM_1075, A0A1Y6K7Z4)
  [(1->4)-alpha-D-glucosyl](n) + ADP-alpha-D-glucose = [(1->4)-alpha-D-glucosyl](n+1) + ADP + H(+) [RHEA:18189]
